A KEGG organism pathway
Organism: Chromobacterium phragmitis IIBBL 274-1 (Prokaryotes > Bacteria > Betaproteobacteria > Chromobacterium)
Projected from a reference pathway through KEGG orthologs, so not all of it need apply to this organism.

## Reaction sequence 1
1. Pyruvate + Thiamin diphosphate => 2-(alpha-Hydroxyethyl)thiamine diphosphate. Pyruvate + Thiamin diphosphate <=> 2-(alpha-Hydroxyethyl)thiamine diphosphate + CO2 (R00014, EC 1.2.4.1). Catalysed by pyruvate dehydrogenase E1 component: aceE (DK843_12240).
2. 2-(alpha-Hydroxyethyl)thiamine diphosphate + Enzyme N6-(lipoyl)lysine <=> [Dihydrolipoyllysine-residue acetyltransferase] S-acetyldihydrolipoyllysine + Thiamin diphosphate (R03270, EC 1.2.4.1). Catalysed by pyruvate dehydrogenase E1 component: aceE.
3. [Dihydrolipoyllysine-residue acetyltransferase] S-acetyldihydrolipoyllysine => Acetyl-CoA + Enzyme N6-(dihydrolipoyl)lysine. Acetyl-CoA + Enzyme N6-(dihydrolipoyl)lysine <=> CoA + [Dihydrolipoyllysine-residue acetyltransferase] S-acetyldihydrolipoyllysine (R02569, EC 2.3.1.12). Catalysed by pyruvate dehydrogenase E2 component (dihydrolipoyllysine-residue acetyltransferase): aceF (DK843_12235).
* Alternative to steps 1-3: Pyruvate => Acetyl-CoA. Pyruvate + CoA + NAD+ <=> Acetyl-CoA + CO2 + NADH + H+ (R00209, EC 1.2.1.104). Catalysed by pyruvate dehydrogenase E1 component: aceE; dihydrolipoyl dehydrogenase: DK843_00430, lpdA (DK843_12230), lpdA (DK843_18380); pyruvate dehydrogenase E2 component (dihydrolipoyllysine-residue acetyltransferase): aceF.
4. Enzyme N6-(dihydrolipoyl)lysine <=> Enzyme N6-(lipoyl)lysine. Enzyme N6-(dihydrolipoyl)lysine + NAD+ <=> Enzyme N6-(lipoyl)lysine + NADH + H+ (R07618, EC 1.8.1.4). Catalysed by dihydrolipoyl dehydrogenase: DK843_00430, lpdA.

## Reaction sequence 2
1. Octanoyl-[acp] => [Lipoyl-carrier protein E2]-N6-octanoyl-L-lysine. Octanoyl-[acp] + Lipoyl-carrier protein E2 <=> [Lipoyl-carrier protein E2]-N6-octanoyl-L-lysine + Acyl-carrier protein (R12427, EC 2.3.1.181). Catalysed by lipoyl(octanoyl) transferase: DK843_05675.
2. [Lipoyl-carrier protein E2]-N6-octanoyl-L-lysine => Enzyme N6-(dihydrolipoyl)lysine. [Lipoyl-carrier protein E2]-N6-octanoyl-L-lysine + [Fe-S] cluster scaffold protein carrying a [4Fe-4S]2+ cluster + 2 S-Adenosyl-L-methionine + 2 Reduced [2Fe-2S] ferredoxin + 8 H+ <=> Enzyme N6-(dihydrolipoyl)lysine + [Fe-S] cluster scaffold protein + 2 Hydrogen sulfide + 4 Fe2+ + 2 L-Methionine + 2 5'-Deoxyadenosine + 2 Oxidized [2Fe-2S] ferredoxin (R12423, EC 2.8.1.8). Catalysed by lipoyl synthase: lipA (DK843_05680).
3. From the substrate of step 1: Octanoyl-[acp] => [Glycine cleavage system H]-N6-octanoyl-L-lysine. Octanoyl-[acp] + Glycine cleavage system H <=> [Glycine cleavage system H]-N6-octanoyl-L-lysine + Acyl-carrier protein (R12428, EC 2.3.1.181). Catalysed by lipoyl(octanoyl) transferase: DK843_05675.
4. [Glycine cleavage system H]-N6-octanoyl-L-lysine => Dihydrolipoylprotein. [Glycine cleavage system H]-N6-octanoyl-L-lysine + [Fe-S] cluster scaffold protein carrying a [4Fe-4S]2+ cluster + 2 S-Adenosyl-L-methionine + 2 Reduced [2Fe-2S] ferredoxin + 8 H+ <=> Dihydrolipoylprotein + [Fe-S] cluster scaffold protein + 2 Hydrogen sulfide + 4 Fe2+ + 2 L-Methionine + 2 5'-Deoxyadenosine + 2 Oxidized [2Fe-2S] ferredoxin (R12424, EC 2.8.1.8). Catalysed by lipoyl synthase: lipA.

## Reaction sequence 3
1. Glycine + Lipoylprotein <=> [Protein]-S8-aminomethyldihydrolipoyllysine + CO2 (R03425, EC 1.4.4.2). Catalysed by glycine cleavage system P protein (glycine dehydrogenase): gcvP (DK843_07580).
2. [Protein]-S8-aminomethyldihydrolipoyllysine + Tetrahydrofolate <=> Dihydrolipoylprotein + 5,10-Methylenetetrahydrofolate + Ammonia (R04125, EC 2.1.2.10). Catalysed by glycine cleavage system T protein (aminomethyltransferase): gcvT (DK843_07590).
3. Dihydrolipoylprotein <=> Lipoylprotein. Dihydrolipoylprotein + NAD+ <=> Lipoylprotein + NADH + H+ (R03815, EC 1.8.1.4). Catalysed by dihydrolipoyl dehydrogenase: DK843_00430, lpdA.
4. From the substrate of step 2: Glycine + Tetrahydrofolate => Ammonia + 5,10-Methylenetetrahydrofolate. Glycine + Tetrahydrofolate + NAD+ <=> 5,10-Methylenetetrahydrofolate + Ammonia + CO2 + NADH + H+ (R01221, EC 1.4.1.27). Catalysed by glycine cleavage system P protein (glycine dehydrogenase): gcvP; dihydrolipoyl dehydrogenase: DK843_00430, lpdA; glycine cleavage system T protein (aminomethyltransferase): gcvT; glycine cleavage system H protein: gcvH (DK843_07585).

## Further reactions
* 2-Oxoglutarate + Thiamin diphosphate => 3-Carboxy-1-hydroxypropyl-ThPP. 2-Oxoglutarate + Thiamin diphosphate <=> 3-Carboxy-1-hydroxypropyl-ThPP + CO2 (R00621, EC 1.2.4.2). Catalysed by 2-oxoglutarate dehydrogenase E1 component: sucA (DK843_18365).
* 3-Carboxy-1-hydroxypropyl-ThPP + Enzyme N6-(lipoyl)lysine <=> [Dihydrolipoyllysine-residue succinyltransferase] S-succinyldihydrolipoyllysine + Thiamin diphosphate (R03316, EC 1.2.4.2). Catalysed by 2-oxoglutarate dehydrogenase E1 component: sucA.
* [Dihydrolipoyllysine-residue succinyltransferase] S-glutaryldihydrolipoyllysine => Enzyme N6-(dihydrolipoyl)lysine + Glutaryl-CoA. Glutaryl-CoA + Enzyme N6-(dihydrolipoyl)lysine <=> CoA + [Dihydrolipoyllysine-residue succinyltransferase] S-glutaryldihydrolipoyllysine (R02571, EC 2.3.1.61). Catalysed by 2-oxoglutarate dehydrogenase E2 component (dihydrolipoamide succinyltransferase): DK843_18370.
* [Dihydrolipoyllysine-residue succinyltransferase] S-succinyldihydrolipoyllysine => Succinyl-CoA + Enzyme N6-(dihydrolipoyl)lysine. Succinyl-CoA + Enzyme N6-(dihydrolipoyl)lysine <=> CoA + [Dihydrolipoyllysine-residue succinyltransferase] S-succinyldihydrolipoyllysine (R02570, EC 2.3.1.61). Catalysed by 2-oxoglutarate dehydrogenase E2 component (dihydrolipoamide succinyltransferase): DK843_18370.

This pathway is Lipoic acid metabolism - Chromobacterium phragmitis IIBBL 274-1.
KEGG pathway chrb00785
Class: Metabolism > Metabolism of cofactors and vitamins

## Modules complete in this genome
* Glycine cleavage system (M00621)
* Pyruvate oxidation, pyruvate => acetyl-CoA (M00307)
* Lipoic acid biosynthesis, plants and bacteria, octanoyl-ACP => dihydrolipoyl-E2/H (M00881)
